Pathway: Peptidoglycan biosynthesis - Halalkalibacter krulwichiae
KEGG pathway bkw00550
Organism: Halalkalibacter krulwichiae (Prokaryotes > Bacteria > Bacilli > Halalkalibacter)
Projected from a reference pathway through KEGG orthologs, so not all of it need apply to this organism.
Class: Metabolism > Glycan biosynthesis and metabolism

[Reactions]
* UDP-N-acetyl-alpha-D-glucosamine => UDP-N-acetyl-3-(1-carboxyvinyl)-D-glucosamine. Phosphoenolpyruvate + UDP-N-acetyl-alpha-D-glucosamine <=> UDP-N-acetyl-3-(1-carboxyvinyl)-D-glucosamine + Orthophosphate (R00660, EC 2.5.1.7). Catalysed by UDP-N-acetylglucosamine 1-carboxyvinyltransferase: murAA (BkAM31D_24350), murAB (BkAM31D_24605).
* UDP-N-acetyl-3-(1-carboxyvinyl)-D-glucosamine => UDP-N-acetylmuramate. UDP-N-acetylmuramate + NAD+ <=> UDP-N-acetyl-3-(1-carboxyvinyl)-D-glucosamine + NADH + H+ (R03191, EC 1.3.1.98). Catalysed by UDP-N-acetylmuramate dehydrogenase: murB (BkAM31D_15245).
* UDP-N-acetylmuramate => UDP-N-acetylmuramoyl-L-alanine. ATP + UDP-N-acetylmuramate + L-Alanine <=> ADP + Orthophosphate + UDP-N-acetylmuramoyl-L-alanine (R03193, EC 6.3.2.8). Catalysed by UDP-N-acetylmuramate--alanine ligase: murC (BkAM31D_18980).
* UDP-N-acetylmuramoyl-L-alanine => UDP-N-acetylmuramoyl-L-alanyl-D-glutamate. ATP + UDP-N-acetylmuramoyl-L-alanine + D-Glutamate <=> ADP + Orthophosphate + UDP-N-acetylmuramoyl-L-alanyl-D-glutamate (R02783, EC 6.3.2.9). Catalysed by UDP-N-acetylmuramoylalanine--D-glutamate ligase: murD_2 (BkAM31D_15265).
* UDP-N-acetylmuramoyl-L-alanyl-gamma-D-glutamyl-L-lysine + D-Alanyl-D-alanine => UDPMurNAc(oyl-L-Ala-D-gamma-Glu-L-Lys-D-Ala-D-Ala). ATP + UDP-N-acetylmuramoyl-L-alanyl-gamma-D-glutamyl-L-lysine + D-Alanyl-D-alanine <=> ADP + Orthophosphate + UDPMurNAc(oyl-L-Ala-D-gamma-Glu-L-Lys-D-Ala-D-Ala) (R04573, EC 6.3.2.10). Catalysed by UDP-N-acetylmuramoyl-tripeptide--D-alanyl-D-alanine ligase: murF (BkAM31D_01730).
* UDPMurNAc(oyl-L-Ala-D-gamma-Glu-L-Lys-D-Ala-D-Ala) + di-trans,poly-cis-Undecaprenyl phosphate => MurAc(oyl-L-Ala-D-gamma-Glu-L-Lys-D-Ala-D-Ala)-diphospho-undecaprenol. UDPMurNAc(oyl-L-Ala-D-gamma-Glu-L-Lys-D-Ala-D-Ala) + di-trans,poly-cis-Undecaprenyl phosphate <=> UMP + MurAc(oyl-L-Ala-D-gamma-Glu-L-Lys-D-Ala-D-Ala)-diphospho-undecaprenol (R05629, EC 2.7.8.13). Catalysed by phospho-N-acetylmuramoyl-pentapeptide-transferase: mraY (BkAM31D_15270).
* MurAc(oyl-L-Ala-D-gamma-Glu-L-Lys-D-Ala-D-Ala)-diphospho-undecaprenol => Undecaprenyl-diphospho-N-acetylmuramoyl-(N-acetylglucosamine)-L-alanyl-gamma-D-glutamyl-L-lysyl-D-alanyl-D-alanine. MurAc(oyl-L-Ala-D-gamma-Glu-L-Lys-D-Ala-D-Ala)-diphospho-undecaprenol + UDP-N-acetyl-alpha-D-glucosamine <=> Undecaprenyl-diphospho-N-acetylmuramoyl-(N-acetylglucosamine)-L-alanyl-gamma-D-glutamyl-L-lysyl-D-alanyl-D-alanine + UDP (R05662, EC 2.4.1.227). Catalysed by UDP-N-acetylglucosamine--N-acetylmuramyl-(pentapeptide) pyrophosphoryl-undecaprenol N-acetylglucosamine transferase: murG (BkAM31D_15250).
* UDP-N-acetylmuramoyl-L-alanyl-D-glutamate => UDP-N-acetylmuramoyl-L-alanyl-gamma-D-glutamyl-meso-2,6-diaminopimelate. ATP + UDP-N-acetylmuramoyl-L-alanyl-D-glutamate + meso-2,6-Diaminoheptanedioate <=> ADP + Orthophosphate + UDP-N-acetylmuramoyl-L-alanyl-gamma-D-glutamyl-meso-2,6-diaminopimelate (R02788, EC 6.3.2.13). Catalysed by UDP-N-acetylmuramoyl-L-alanyl-D-glutamate--2,6-diaminopimelate ligase: murE_1 (BkAM31D_13975), murE_2 (BkAM31D_15275).
* UDP-N-acetylmuramoyl-L-alanyl-gamma-D-glutamyl-meso-2,6-diaminopimelate + D-Alanyl-D-alanine => UDP-N-acetylmuramoyl-L-alanyl-D-glutamyl-6-carboxy-L-lysyl-D-alanyl-D-alanine. ATP + UDP-N-acetylmuramoyl-L-alanyl-gamma-D-glutamyl-meso-2,6-diaminopimelate + D-Alanyl-D-alanine <=> ADP + Orthophosphate + UDP-N-acetylmuramoyl-L-alanyl-D-glutamyl-6-carboxy-L-lysyl-D-alanyl-D-alanine (R04617, EC 6.3.2.10). Catalysed by UDP-N-acetylmuramoyl-tripeptide--D-alanyl-D-alanine ligase: murF.
* UDP-N-acetylmuramoyl-L-alanyl-D-glutamyl-6-carboxy-L-lysyl-D-alanyl-D-alanine + di-trans,poly-cis-Undecaprenyl phosphate => Undecaprenyl-diphospho-N-acetylmuramoyl-L-alanyl-D-glutamyl-meso-2,6-diaminopimeloyl-D-alanyl-D-alanine. UDP-N-acetylmuramoyl-L-alanyl-D-glutamyl-6-carboxy-L-lysyl-D-alanyl-D-alanine + di-trans,poly-cis-Undecaprenyl phosphate <=> UMP + Undecaprenyl-diphospho-N-acetylmuramoyl-L-alanyl-D-glutamyl-meso-2,6-diaminopimeloyl-D-alanyl-D-alanine (R05630, EC 2.7.8.13). Catalysed by phospho-N-acetylmuramoyl-pentapeptide-transferase: mraY.
* Undecaprenyl-diphospho-N-acetylmuramoyl-L-alanyl-D-glutamyl-meso-2,6-diaminopimeloyl-D-alanyl-D-alanine => Undecaprenyl-diphospho-N-acetylmuramoyl-(N-acetylglucosamine)-L-alanyl-D-glutamyl-meso-2,6-diaminopimeloyl-D-alanyl-D-alanine. Undecaprenyl-diphospho-N-acetylmuramoyl-L-alanyl-D-glutamyl-meso-2,6-diaminopimeloyl-D-alanyl-D-alanine + UDP-N-acetyl-alpha-D-glucosamine <=> Undecaprenyl-diphospho-N-acetylmuramoyl-(N-acetylglucosamine)-L-alanyl-D-glutamyl-meso-2,6-diaminopimeloyl-D-alanyl-D-alanine + UDP (R05032, EC 2.4.1.227). Catalysed by UDP-N-acetylglucosamine--N-acetylmuramyl-(pentapeptide) pyrophosphoryl-undecaprenol N-acetylglucosamine transferase: murG.
* UDP-N-acetyl-3-(1-carboxyvinyl)-D-glucosamine => UDP-N-acetylmuramate. UDP-N-acetylmuramate + NADP+ <=> UDP-N-acetyl-3-(1-carboxyvinyl)-D-glucosamine + NADPH + H+ (R03192, EC 1.3.1.98). Catalysed by UDP-N-acetylmuramate dehydrogenase: murB.
* D-Alanine <=> D-Alanyl-D-alanine. ATP + 2 D-Alanine <=> ADP + Orthophosphate + D-Alanyl-D-alanine (R01150, EC 6.3.2.4). Catalysed by D-alanine-D-alanine ligase: ddl (BkAM31D_01725).
* di-trans,poly-cis-Undecaprenol => di-trans,poly-cis-Undecaprenyl phosphate. ATP + di-trans,poly-cis-Undecaprenol <=> ADP + di-trans,poly-cis-Undecaprenyl phosphate (R05626, EC 2.7.1.66). Catalysed by undecaprenol kinase: dgkA (BkAM31D_05380).
* trans,trans-Farnesyl diphosphate => di-trans,poly-cis-Undecaprenyl diphosphate. trans,trans-Farnesyl diphosphate + 8 Isopentenyl diphosphate <=> di-trans,poly-cis-Undecaprenyl diphosphate + 8 Diphosphate (R06447, EC 2.5.1.31). Catalysed by undecaprenyl diphosphate synthase: uppS (BkAM31D_14620).
* di-trans,poly-cis-Undecaprenyl diphosphate => di-trans,poly-cis-Undecaprenyl phosphate. di-trans,poly-cis-Undecaprenyl diphosphate + H2O <=> di-trans,poly-cis-Undecaprenyl phosphate + Orthophosphate (R05627, EC 3.6.1.27). Catalysed by undecaprenyl-diphosphatase: uppP_1 (BkAM31D_05635), uppP_2 (BkAM31D_06220); undecaprenyl-diphosphatase: bcrC (BkAM31D_19225), pgpB (BkAM31D_11705).

[Other genes on the map]
* ponA_1 (BkAM31D_11235): Penicillin-binding protein 1A/1B [K05366; EC 2.4.99.28, 3.4.16.4]
* pbpF (BkAM31D_04545): Penicillin-binding protein 1F [K12555; EC 2.4.99.28, 3.4.16.4]
* pbpD (BkAM31D_04130): Penicillin-binding protein 4 precursor [K18770; EC 2.4.99.28, 3.4.16.4]
* pbpG (BkAM31D_24710): Penicillin-binding protein 2D [K21464; EC 2.4.99.28, 3.4.16.4]
* pbpB (BkAM31D_15285): Penicillin-binding protein 2B [K08724]
* spoVD (BkAM31D_15280): Stage V sporulation protein D [K08384]
* pbpH_1 (BkAM31D_05655): Penicillin-binding protein H [K21465]
* pbpH_2 (BkAM31D_12350): Penicillin-binding protein H [K21465]
* dacA (BkAM31D_00070): D-alanyl-D-alanine carboxypeptidase DacA precursor [K07258; EC 3.4.16.4]
* dacB (BkAM31D_10575): D-alanyl-D-alanine carboxypeptidase DacB precursor [K07258; EC 3.4.16.4]
* dacF (BkAM31D_06360): D-alanyl-D-alanine carboxypeptidase DacF precursor [K07258; EC 3.4.16.4]
* dacC (BkAM31D_11835): D-alanyl-D-alanine carboxypeptidase DacC precursor [K07259; EC 3.4.16.4, 3.4.21.-]
* ponA_2 (BkAM31D_18915): Penicillin-binding protein 1A/1B [K03693]
